Organism: Mucilaginibacter paludis DSM 18603. Proteins placed by automatic annotation (unreviewed entries).

Sub-pathway: 2-amino-4-hydroxy-6-hydroxymethyl-7,8-dihydropteridine diphosphate from 7,8-dihydroneopterin triphosphate
Step 3 of 4: dihydroneopterin aldolase (EC 4.1.2.25). Genes: Mucpa_6155 (H1YDK4)
  7,8-dihydroneopterin = 6-hydroxymethyl-7,8-dihydropterin + glycolaldehyde [RHEA:10540]

Sub-pathway: 5,6,7,8-tetrahydrofolate from 7,8-dihydrofolate
Step 1 of 1: dihydrofolate reductase (EC 1.5.1.3). Genes: Mucpa_0391 (H1YH84)
  (6S)-5,6,7,8-tetrahydrofolate + NADP(+) = 7,8-dihydrofolate + NADPH + H(+) [RHEA:15009]

Not placed at a step:
Other members. Genes: Mucpa_5997 (H1YB23)

Pathway: tetrahydrofolate biosynthesis (cofactor biosynthesis) in Mucilaginibacter paludis DSM 18603.
